Organism: Xenopus tropicalis

Inferred computationally, by protein orthology, from the curated human pathway; names of forms and residue numbers follow that pathway's proteins.

Steps (the source gives no order; links and order are inferred where one step's product is used by another):

(1) BRISC complex deubiquitinates NLRP3
Inputs: BRISC complex:K63polyUb-NLRP3 + H2O
Outputs: K63polyUb + BRISC complex:NLRP3
Location: cytosol
Enzyme or catalyst: BRISC complex:K63polyUb-NLRP3, K63-linked deubiquitinase activity (active unit: BRCC3)
Where:
  BRISC complex:K63polyUb-NLRP3 = complex of LOC100491706 {ubiquitinylated lysine}, BRISC complex
  BRISC complex = complex of babam2, abraxas2, BRCC3, Ghost homologue of BABAM1
  BRISC complex:NLRP3 = complex of LOC100491706, BRISC complex
Evidence (PubMed): 23246432, 30787184, 33107021, 19214193, 19918053
Next: step 2, step 4

(2) PSMD14 cleaves K63-linked ubiquitin
Inputs: K63polyUb
Outputs: K63-Ub
Location: cytosol
Enzyme or catalyst: PSMD14, K63-linked deubiquitinase activity
Where:
  K63-Ub = any of Ub-63-UBA52(1-76) (rps27a), Ub-63-UBB(1-76) (ubc), Ub-63-UBC(1-76) (uba52)
  Ub-63-UBA52(1-76) (rps27a): with ubiquitinylated lysine at 63
  Ub-63-UBB(1-76) (ubc): with ubiquitinylated lysine at 63
  Ub-63-UBC(1-76) (uba52): with ubiquitinylated lysine at 63
Evidence (PubMed): 12353037, 22909820, 12183636

(3) STAMBP binds STAM
Inputs: STAM + STAMBP
Outputs: STAMBP:STAM
Location: cytosol
Where:
  STAMBP:STAM = complex of STAM, STAMBP
Evidence (PubMed): 20159979, 16716190, 16431367, 10383417, 15314065, 17078930
Next: step 4

(4) STAMBPL1 is a deubiquitinase
Inputs: K63polyUb
Outputs: K63-Ub
Location: cytosol
Enzyme or catalyst: stambpl1, K63-linked deubiquitinase activity
Activated by: STAMBP:STAM
Evidence (PubMed): 18758443, 14728725, 12810066

(5) MYSM1 deubiquitinates Histone H2A
Inputs: H2O + MYSM1:EP300:KAT2B:Ub-histone H2A
Outputs: MYSM1:EP300:KAT2B:Histone H2A + Ubiquitin
Location: nucleoplasm
Enzyme or catalyst: MYSM1:EP300:KAT2B:Ub-histone H2A, cysteine-type deubiquitinase activity (EC 3.4.19.12)
Where:
  MYSM1:EP300:KAT2B:Ub-histone H2A = complex of MYSM1:EP300:KAT2B, Ub-histone H2A
  MYSM1:EP300:KAT2B = complex of KAT2B, EP300, Ghost homologue of MYSM1
  Ub-histone H2A = any of Homologues of Ub-HIST3H2A, LOC100486672(2-130) {ubiquitinylated lysine at 120}, HIST1H2AA-D,G-H,J
  Homologues of Ub-HIST3H2A = any of LOC100487067(2-130) {ubiquitinylated lysine at 120}, LOC100485548 {ubiquitinylated lysine at 120}, LOC100487632(2-130) {ubiquitinylated lysine at 120}, LOC116407737(2-130) {ubiquitinylated lysine at 120}, h2ac13 {ubiquitinylated lysine at 120}, LOC116411633 {ubiquitinylated lysine at 120}, h2ax.2 {ubiquitinylated lysine at 120}
  HIST1H2AA-D,G-H,J = any of Homologues of Ub-HIST3H2A, Homologues of Ub-HIST1H2AG, Homologues of Ub-HIST1H2AH
  Homologues of Ub-HIST1H2AG = any of LOC100487067(2-130) {ubiquitinylated lysine at 120}, LOC100487632(2-130) {ubiquitinylated lysine at 120}, LOC116407737(2-130) {ubiquitinylated lysine at 120}
  Homologues of Ub-HIST1H2AH = any of LOC100487067(2-128) {ubiquitinylated lysine at 120}, LOC100487632(2-128) {ubiquitinylated lysine at 120}, LOC116407737(2-128) {ubiquitinylated lysine at 120}
  MYSM1:EP300:KAT2B:Histone H2A = complex of MYSM1:EP300:KAT2B, Histone H2A
  Histone H2A = any of Histone HIST1H2A, LOC100486672(2-130), Homologues of HIST1H2AB
  Histone HIST1H2A = any of Homologues of HIST1H2AB, Homologues of HIST1H2AG, Homologues of HIST1H2AJ
  Homologues of HIST1H2AB = any of LOC100487067(2-130), LOC100485548, LOC100487632(2-130), LOC116407737(2-130), h2ac13, LOC116411633, h2ax.2
  Homologues of HIST1H2AG = any of LOC100487067(2-130), LOC100487632(2-130), LOC116407737(2-130)
  Homologues of HIST1H2AJ = any of LOC100487067(2-128), LOC100487632(2-128), LOC116407737(2-128)
  Ubiquitin = any of rps27a(1-76), ubc, uba52
Evidence (PubMed): 17707232

Members (21): LOC100485548, LOC100486672, LOC100487067, LOC100487632, LOC100491706, LOC116407737, LOC116411633, abraxas2, babam2, brcc3, ep300, h2ac13, h2ax.2, kat2b, psmd14, rps27a, stam, stambp, stambpl1, uba52, ubc

Name of the pathway: Metalloprotease DUBs
Reactome R-XTR-5689901

Part of: Deubiquitination

Evidence (PubMed): 23845989, 14737182, 12183637, 12183636